# Pyruvate metabolism - Micromonospora sp. HM134
KEGG pathway mich00620
Organism: Micromonospora sp. HM134 (Prokaryotes > Bacteria > Actinomycetota > Micromonospora)
Derived from the reference map by orthology, which does not show that the pathway is active here.
Class: Metabolism > Carbohydrate metabolism

Pyruvate oxidation, pyruvate => acetyl-CoA (module M00307, complete in this genome)
(1) Pyruvate + Thiamin diphosphate => 2-(alpha-Hydroxyethyl)thiamine diphosphate. Pyruvate + Thiamin diphosphate <=> 2-(alpha-Hydroxyethyl)thiamine diphosphate + CO2 (R00014, EC 1.2.4.1). Catalysed by pyruvate dehydrogenase E1 component: aceE (FJK98_24870), FJK98_06780.
(2) 2-(alpha-Hydroxyethyl)thiamine diphosphate + Enzyme N6-(lipoyl)lysine <=> [Dihydrolipoyllysine-residue acetyltransferase] S-acetyldihydrolipoyllysine + Thiamin diphosphate (R03270, EC 1.2.4.1). Catalysed by pyruvate dehydrogenase E1 component: aceE, FJK98_06780.
(3) [Dihydrolipoyllysine-residue acetyltransferase] S-acetyldihydrolipoyllysine <=> Acetyl-CoA + Enzyme N6-(dihydrolipoyl)lysine. Acetyl-CoA + Enzyme N6-(dihydrolipoyl)lysine <=> CoA + [Dihydrolipoyllysine-residue acetyltransferase] S-acetyldihydrolipoyllysine (R02569, EC 2.3.1.12). Catalysed by pyruvate dehydrogenase E2 component (dihydrolipoyllysine-residue acetyltransferase): sucB (FJK98_24380).
- Alternative to steps 1-3: Pyruvate => Acetyl-CoA. Pyruvate + CoA + NAD+ <=> Acetyl-CoA + CO2 + NADH + H+ (R00209, EC 1.2.1.104). Catalysed by pyruvate dehydrogenase E1 component: aceE, FJK98_06780; dihydrolipoyl dehydrogenase: lpdA (FJK98_24375); pyruvate dehydrogenase E2 component (dihydrolipoyllysine-residue acetyltransferase): sucB. Alternatively: 2 Reduced ferredoxin + Acetyl-CoA + CO2 + 2 H+ <=> 2 Oxidized ferredoxin + Pyruvate + CoA (R01196, EC 1.2.7.11). Catalysed by 2-oxoglutarate/2-oxoacid ferredoxin oxidoreductase subunit alpha: FJK98_09545, FJK98_03525; 2-oxoglutarate/2-oxoacid ferredoxin oxidoreductase subunit beta: FJK98_09550, FJK98_03520.
(4) Enzyme N6-(dihydrolipoyl)lysine <=> Enzyme N6-(lipoyl)lysine. Enzyme N6-(dihydrolipoyl)lysine + NAD+ <=> Enzyme N6-(lipoyl)lysine + NADH + H+ (R07618, EC 1.8.1.4). Catalysed by dihydrolipoyl dehydrogenase: lpdA.

Phosphate acetyltransferase-acetate kinase pathway, acetyl-CoA => acetate (module M00579, complete in this genome)
(1) Acetyl-CoA <=> Acetyl phosphate. Acetyl-CoA + Orthophosphate <=> CoA + Acetyl phosphate (R00230, EC 2.3.1.8). Catalysed by phosphate acetyltransferase: FJK98_27300.
(2) Acetyl phosphate <=> Acetate. ATP + Acetate <=> ADP + Acetyl phosphate (R00315, EC 2.7.2.1). Catalysed by acetate kinase: FJK98_27305.

CAM (Crassulacean acid metabolism), dark (module M00168, complete in this genome)
(1) Phosphoenolpyruvate + CO2 => Oxaloacetate. Orthophosphate + Oxaloacetate <=> H2O + Phosphoenolpyruvate + CO2 (R00345, EC 4.1.1.31). Catalysed by phosphoenolpyruvate carboxylase: FJK98_04700.
(2) Oxaloacetate <=> (S)-Malate. (S)-Malate + NAD+ <=> Oxaloacetate + NADH + H+ (R00342, EC 1.1.1.37). Catalysed by malate dehydrogenase: FJK98_28200.

Further reactions
- Pyruvate <=> Phosphoenolpyruvate. ATP + Pyruvate + Orthophosphate <=> AMP + Phosphoenolpyruvate + Diphosphate (R00206, EC 2.7.9.1). Catalysed by pyruvate, orthophosphate dikinase: ppdK (FJK98_25475), FJK98_11260.
- Pyruvate <=> Phosphoenolpyruvate. ATP + Pyruvate + H2O <=> AMP + Phosphoenolpyruvate + Orthophosphate (R00199, EC 2.7.9.2). Catalysed by pyruvate, water dikinase: FJK98_21215.
- Phosphoenolpyruvate => Pyruvate. ATP + Pyruvate <=> ADP + Phosphoenolpyruvate (R00200, EC 2.7.1.40). Catalysed by pyruvate kinase: pyk (FJK98_23410).
- Acetyl-CoA + Formate <=> Pyruvate. Acetyl-CoA + Formate <=> CoA + Pyruvate (R00212, EC 2.3.1.54). Catalysed by formate C-acetyltransferase: pflB (FJK98_11250).
- Acetate <=> Acetyl adenylate. ATP + Acetate <=> Diphosphate + Acetyl adenylate (R00316, EC 6.2.1.1). Catalysed by acetyl-CoA synthetase: acs (FJK98_02020).
- Acetyl adenylate <=> Acetyl-CoA. Acetyl adenylate + CoA <=> AMP + Acetyl-CoA (R00236, EC 6.2.1.1). Catalysed by acetyl-CoA synthetase: acs.
- Acetyl-CoA => Acetoacetyl-CoA. 2 Acetyl-CoA <=> CoA + Acetoacetyl-CoA (R00238, EC 2.3.1.9). Catalysed by acetyl-CoA C-acetyltransferase: FJK98_20470, FJK98_26765, FJK98_00930, FJK98_04855.
- Acetyl-CoA => (S)-Malate. (S)-Malate + CoA <=> Acetyl-CoA + H2O + Glyoxylate (R00472, EC 2.3.3.9). Catalysed by malate synthase: FJK98_13715.
- (S)-Malate <=> Pyruvate. (S)-Malate + NAD+ <=> Pyruvate + CO2 + NADH + H+ (R00214, EC 1.1.1.38). Catalysed by malate dehydrogenase (oxaloacetate-decarboxylating): FJK98_27325, FJK98_08200.
- Pyruvate => Acetate. Pyruvate + Ubiquinone + H2O <=> Acetate + Ubiquinol + CO2 (R03145, EC 1.2.5.1). Catalysed by pyruvate dehydrogenase (quinone): FJK98_19740, FJK98_22655.
- Acetyl-CoA => Malonyl-CoA. ATP + Acetyl-CoA + HCO3- <=> ADP + Orthophosphate + Malonyl-CoA (R00742, EC 6.4.1.2). Catalysed by acetyl-CoA carboxylase, biotin carboxylase subunit: FJK98_00255; acetyl-CoA carboxylase biotin carboxyl carrier protein: FJK98_27435; acetyl-CoA/propionyl-CoA/long-chain acyl-CoA carboxylase, biotin carboxylase, biotin carboxyl carrier protein: FJK98_04440.
- Acetyl-CoA => alpha-Isopropylmalate. alpha-Isopropylmalate + CoA <=> Acetyl-CoA + 3-Methyl-2-oxobutanoic acid + H2O (R01213, EC 2.3.3.13). Catalysed by 2-isopropylmalate synthase: leuA (FJK98_30910), FJK98_06930.
- Phosphoenolpyruvate => Pyruvate. Nucleoside triphosphate + Pyruvate <=> NDP + Phosphoenolpyruvate (R02320, EC 2.7.1.40). Catalysed by pyruvate kinase: pyk.
- Oxaloacetate <=> Phosphoenolpyruvate. GTP + Oxaloacetate <=> GDP + Phosphoenolpyruvate + CO2 (R00431, EC 4.1.1.32). Catalysed by phosphoenolpyruvate carboxykinase (GTP): FJK98_04555.
- Oxaloacetate <=> Phosphoenolpyruvate. ITP + Oxaloacetate <=> IDP + Phosphoenolpyruvate + CO2 (R00726, EC 4.1.1.32). Catalysed by phosphoenolpyruvate carboxykinase (GTP): FJK98_04555.
- (S)-Malate <=> Fumarate. (S)-Malate <=> Fumarate + H2O (R01082, EC 4.2.1.2). Catalysed by fumarate hydratase, class I: FJK98_30235; fumarate hydratase, class II: FJK98_30225.
- Ethanol <=> Acetaldehyde. Ethanol + NADP+ <=> Acetaldehyde + NADPH + H+ (R00746, EC 1.1.1.2). Catalysed by alcohol dehydrogenase (NADP+): FJK98_11685.
- Acetaldehyde <=> Acetyl-CoA. Acetaldehyde + CoA + NAD+ <=> Acetyl-CoA + NADH + H+ (R00228, EC 1.2.1.10). Catalysed by acetaldehyde dehydrogenase / alcohol dehydrogenase: adhE (FJK98_30100).
- Acetaldehyde <=> Acetate. Acetaldehyde + NAD+ + H2O <=> Acetate + NADH + H+ (R00710, EC 1.2.1.3). Catalysed by aldehyde dehydrogenase (NAD+): FJK98_04315.
- Ethanol <=> Acetaldehyde. Ethanol + NAD+ <=> Acetaldehyde + NADH + H+ (R00754, EC 1.1.1.1). Catalysed by acetaldehyde dehydrogenase / alcohol dehydrogenase: adhE; alcohol dehydrogenase, propanol-preferring: FJK98_17455.
- (R)-S-Lactoylglutathione => (R)-Lactate. (R)-S-Lactoylglutathione + H2O <=> Glutathione + (R)-Lactate (R01736, EC 3.1.2.6). Catalysed by hydroxyacylglutathione hydrolase: FJK98_10750, FJK98_20245.
- (R)-S-Lactoylglutathione <=> Methylglyoxal. (R)-S-Lactoylglutathione <=> Glutathione + Methylglyoxal (R02530, EC 4.4.1.5). Catalysed by lactoylglutathione lyase: FJK98_28075.

Compounds on the reference map, across all species
Pyruvate; Acetyl-CoA; Acetate; Oxaloacetate; Succinate; Formate; Thiamin diphosphate; Phosphoenolpyruvate; Malonyl-CoA; Acetaldehyde; Fumarate; (S)-Malate; (S)-Lactate; Acetyl phosphate; (R)-Lactate; Acetoacetyl-CoA; (S)-Lactaldehyde; Ethanol; Methylglyoxal; (R)-Lactaldehyde; (R)-2-Hydroxybutane-1,2,4-tricarboxylate; (R)-2-Ethylmalate; alpha-Isopropylmalate; Acetylenedicarboxylate; (R)-S-Lactoylglutathione; 2-Hydroxyethylenedicarboxylate; 2-(alpha-Hydroxyethyl)thiamine diphosphate; Acetyl adenylate; 2-Propylmalate; Enzyme N6-(lipoyl)lysine; Enzyme N6-(dihydrolipoyl)lysine; [Dihydrolipoyllysine-residue acetyltransferase] S-acetyldihydrolipoyllysine

Modules complete in this genome
- Phosphate acetyltransferase-acetate kinase pathway, acetyl-CoA => acetate (M00579)
- CAM (Crassulacean acid metabolism), dark (M00168)
- Pyruvate oxidation, pyruvate => acetyl-CoA (M00307)

Related pathways
- Glycolysis / Gluconeogenesis; Citrate cycle (TCA cycle); Fatty acid biosynthesis; Alanine, aspartate and glutamate metabolism; Glycine, serine and threonine metabolism; Valine, leucine and isoleucine biosynthesis; Lysine biosynthesis; Glyoxylate and dicarboxylate metabolism; Propanoate metabolism; Butanoate metabolism; Nicotinate and nicotinamide metabolism; Biosynthesis of type II polyketide backbone; Biosynthesis of enediyne antibiotics
